# Predicted complex ARSI-SUMF2
Organism: Homo sapiens
Complex Portal accession: CPX-25308

Components:
ARSI (Arylsulfatase I, UniProt Q5FYB1)
SUMF2 (Inactive C-alpha-formylglycine-generating enzyme 2, UniProt Q8NBJ7)

hu.MAP: huMAP3_04332.1
Evidence: machine learning method evidence used in automatic assertion (ECO:0008004)